Organism: Pseudolactococcus insecticola. Proteins placed by automatic annotation (unreviewed entries).

Sub-pathway: L-threonine from L-aspartate
Step 1 of 5: aspartate kinase (EC 2.7.2.4). Genes: thrA (Hs20B_17790, A0A6A0BA92)
  L-aspartate + ATP = 4-phospho-L-aspartate + ADP [RHEA:23776]
Step 2 of 5: aspartate-semialdehyde dehydrogenase (EC 1.2.1.11). Genes: asd (Hs20B_03000, A0A6A0B415)
  L-aspartate 4-semialdehyde + phosphate + NADP(+) = 4-phospho-L-aspartate + NADPH + H(+) [RHEA:24284]
Step 3 of 5: homoserine dehydrogenase (EC 1.1.1.3). Genes: hom (Hs20B_04620, A0A6A0B6Y3)
  L-homoserine + NADP(+) = L-aspartate 4-semialdehyde + NADPH + H(+) [RHEA:15761]
Step 4 of 5: homoserine kinase (EC 2.7.1.39). Genes: thrB (Hs20B_04610, A0A6A0B5U7)
  L-homoserine + ATP = O-phospho-L-homoserine + ADP + H(+) [RHEA:13985]

Pathway: L-threonine biosynthesis (amino-acid biosynthesis) in Pseudolactococcus insecticola.
